# Galactose metabolism - Streptococcus urinalis
KEGG pathway surn00052
Organism: Streptococcus urinalis (Prokaryotes > Bacteria > Bacilli > Streptococcus)
The steps and any description are KEGG's general ones. This genome's genes are matched to them by orthology.
Class: Metabolism > Carbohydrate metabolism

Reactions
* D-Tagatose 6-phosphate <=> D-Tagatose 1,6-bisphosphate. D-Tagatose 6-phosphate + ATP <=> D-Tagatose 1,6-bisphosphate + ADP (R03236, EC 2.7.1.11, 2.7.1.144). Catalysed by 6-phosphofructokinase 1: pfkA (NCTC13766_01270); tagatose 6-phosphate kinase: lacC_1 (NCTC13766_01134).
* D-Tagatose 1,6-bisphosphate <=> Glycerone phosphate + D-Glyceraldehyde 3-phosphate (R01069, EC 4.1.2.40). Catalysed by tagatose 1,6-diphosphate aldolase: lacD2 (NCTC13766_01133); tagatose 1,6-diphosphate aldolase GatY/KbaY: fba_2 (NCTC13766_01848).
* D-Tagatose 6-phosphate <=> D-Tagatose 1,6-bisphosphate. CTP + D-Tagatose 6-phosphate <=> CDP + D-Tagatose 1,6-bisphosphate (R03237, EC 2.7.1.11). Catalysed by 6-phosphofructokinase 1: pfkA.
* D-Tagatose 6-phosphate <=> D-Tagatose 1,6-bisphosphate. UTP + D-Tagatose 6-phosphate <=> UDP + D-Tagatose 1,6-bisphosphate (R03238, EC 2.7.1.11). Catalysed by 6-phosphofructokinase 1: pfkA.
* D-Tagatose 6-phosphate <=> D-Tagatose 1,6-bisphosphate. ITP + D-Tagatose 6-phosphate <=> IDP + D-Tagatose 1,6-bisphosphate (R03239, EC 2.7.1.11). Catalysed by 6-phosphofructokinase 1: pfkA.
* Galactitol => Galactitol 1-phosphate. Galactitol + Protein N(pi)-phospho-L-histidine <=> Galactitol 1-phosphate + Protein histidine (R05570, EC 2.7.1.200). Catalysed by galactitol PTS system EIIA component: fryA (NCTC13766_01844); galactitol PTS system EIIB component: gatB_2 (NCTC13766_01842); galactitol PTS system EIIC component: gatC_2 (NCTC13766_01843).
* alpha-D-Glucose <=> alpha-D-Glucose 6-phosphate. ATP + alpha-D-Glucose <=> ADP + alpha-D-Glucose 6-phosphate (R01786, EC 2.7.1.2). Catalysed by glucokinase: glcK (NCTC13766_00537).
* Lactose => Lactose 6'-phosphate. Protein N(pi)-phospho-L-histidine + Lactose <=> Protein histidine + Lactose 6'-phosphate (R04393, EC 2.7.1.207). Catalysed by lactose PTS system EIIA component: lacF (NCTC13766_01132); lactose PTS system EIICB component: lacE (NCTC13766_01131).
* Lactose 6'-phosphate => D-Galactose 6-phosphate. Lactose 6'-phosphate + H2O <=> beta-D-Glucose + D-Galactose 6-phosphate (R03256, EC 3.2.1.85). Catalysed by 6-phospho-beta-galactosidase: lacG (NCTC13766_01130).
* D-Galactose 6-phosphate <=> D-Tagatose 6-phosphate (R03240, EC 5.3.1.26). Catalysed by galactose-6-phosphate isomerase: lacB (NCTC13766_01135), lacA (NCTC13766_01136).
* Sucrose => D-Glucose + D-Fructose. Sucrose + H2O <=> D-Fructose + D-Glucose (R00801, EC 3.2.1.26). Catalysed by beta-fructofuranosidase: scrB (NCTC13766_01771).
* Raffinose => Melibiose. Raffinose + H2O <=> Melibiose + D-Fructose (R02410, EC 3.2.1.26). Catalysed by beta-fructofuranosidase: scrB.
* Stachyose => D-Gal alpha 1->6D-Gal alpha 1->6D-Glucose. Stachyose + H2O <=> D-Gal alpha 1->6D-Gal alpha 1->6D-Glucose + D-Fructose (R03635, EC 3.2.1.26). Catalysed by beta-fructofuranosidase: scrB.
* D-Glucose 1-phosphate <=> UDP-glucose. UTP + D-Glucose 1-phosphate <=> Diphosphate + UDP-glucose (R00289, EC 2.7.7.9). Catalysed by UTP--glucose-1-phosphate uridylyltransferase: gtaB (NCTC13766_00136).
* D-Glucose 1-phosphate <=> alpha-D-Glucose 6-phosphate (R00959, EC 5.4.2.2). Catalysed by phosphoglucomutase: pgcA_2 (NCTC13766_01213).
